Base excision repair - Pseudomonas cavernae
KEGG pathway pcav03410
Organism: Pseudomonas cavernae (Prokaryotes > Bacteria > other Gammaproteobacteria > Pseudomonas)
Genes are placed on KEGG's reference pathway by orthology. The organism may not use every step.
Only part of this genome's gene assignments is listed here.
Class: Genetic Information Processing > Replication and repair

[Genes]
  D3880_11425: exodeoxyribonuclease III [K01142; EC 3.1.11.2]
  D3880_21790: exodeoxyribonuclease III [K01142; EC 3.1.11.2]
  D3880_00045: DNA-3-methyladenine glycosylase I [K01246; EC 3.2.2.20]
  D3880_13275: DNA-3-methyladenine glycosylase 2 family protein [K01247; EC 3.2.2.21]
  ligB (D3880_01630): NAD-dependent DNA ligase LigB [K01972; EC 6.5.1.2]
  ligA (D3880_09525): NAD-dependent DNA ligase LigA [K01972; EC 6.5.1.2]
  polA (D3880_00395): DNA polymerase I [K02335; EC 2.7.7.7]
  D3880_20850: adenine DNA glycosylase [K03575; EC 3.2.2.31]
  D3880_16875: uracil-DNA glycosylase [K03648; EC 3.2.2.27]
  D3880_19570: DNA-3-methyladenine glycosylase [K03652; EC 3.2.2.21]
  recJ (D3880_06225): single-stranded-DNA-specific exonuclease [K07462; EC 3.1.-.-]
  D3880_01255: bifunctional DNA-formamidopyrimidine glycosylase\/DNA-(apurinic or apyrimidinic site) lyase [K10563; EC 3.2.2.23, 4.2.99.18]
  nth (D3880_16460): endonuclease III [K10773; EC 3.2.2.-, 4.2.99.18]
